# GLYCOSIDE_HYDROLASES_GH37

Organism: Gossypium arboreum
Source: PlantGSEA

GH37 Glycoside Hydrolases

Genes (2):
Cotton_A_04451, Cotton_A_02338
